Pathway: D-Amino acid metabolism - Planococcus halotolerans
KEGG pathway play00470
Organism: Planococcus halotolerans (Prokaryotes > Bacteria > Bacilli > Planococcus)
Projected from a reference pathway through KEGG orthologs, so not all of it need apply to this organism.
Class: Metabolism > Metabolism of other amino acids

## Reactions
  D-Ornithine <=> 5-Amino-2-oxopentanoic acid. D-Ornithine + 2-Oxo acid <=> 5-Amino-2-oxopentanoic acid + D-Amino acid (R02459, EC 2.6.1.21). Catalysed by D-alanine transaminase: dat (DNR44_014395).
  D-Arginine <=> 5-Guanidino-2-oxopentanoate. D-Arginine + 2-Oxo acid <=> 5-Guanidino-2-oxopentanoate + D-Amino acid (R02924, EC 2.6.1.21). Catalysed by D-alanine transaminase: dat.
  L-Arginine <=> D-Arginine (R00567, EC 5.1.1.10). Catalysed by amino-acid racemase: DNR44_005935.
  L-Alanine <=> D-Alanine (R00401, EC 5.1.1.1). Catalysed by alanine racemase: alr (DNR44_000775).
  D-Alanine <=> Pyruvate. D-Alanine + 2-Oxoglutarate <=> Pyruvate + D-Glutamate (R01148, EC 2.6.1.21). Catalysed by D-alanine transaminase: dat.
  D-Alanine => D-Alanyl-D-alanine. ATP + 2 D-Alanine <=> ADP + Orthophosphate + D-Alanyl-D-alanine (R01150, EC 6.3.2.4). Catalysed by D-alanine-D-alanine ligase: DNR44_000815.
  D-Alanine <=> Pyruvate. D-Amino acid + Pyruvate <=> 2-Oxo acid + D-Alanine (R01344, EC 2.6.1.21). Catalysed by D-alanine transaminase: dat.
  L-Aspartate <=> D-Aspartate (R00491, EC 5.1.1.13). Catalysed by aspartate racemase: DNR44_014170.
  L-Glutamine <=> D-Glutamine (R00579, EC 5.1.1.10). Catalysed by amino-acid racemase: DNR44_005935.
  D-Glutamine => D-Glutamate. D-Glutamine + H2O <=> D-Glutamate + Ammonia (R01579, EC 3.5.1.2). Catalysed by glutaminase: DNR44_006960; phosphoribosylformylglycinamidine synthase subunit PurQ / glutaminase: purQ (DNR44_016040).
  D-Glutamate => UDP-N-acetylmuramoyl-L-alanyl-D-glutamate. ATP + UDP-N-acetylmuramoyl-L-alanine + D-Glutamate <=> ADP + Orthophosphate + UDP-N-acetylmuramoyl-L-alanyl-D-glutamate (R02783, EC 6.3.2.9). Catalysed by UDP-N-acetylmuramoylalanine--D-glutamate ligase: DNR44_009805.
  N-Acetyl-D-glutamate <=> N-Acetyl-L-glutamate (R13097, EC 5.1.1.25). Catalysed by L-Ala-D/L-Glu epimerase / N-acetyl-D-glutamate racemase: DNR44_007835.
  L-Glutamate <=> D-Glutamate (R00260, EC 5.1.1.3). Catalysed by glutamate racemase: racE (DNR44_013815).
  L-Serine <=> D-Serine (R00589, EC 5.1.1.10). Catalysed by amino-acid racemase: DNR44_005935.
  D-Serine <=> Pyruvate. D-Serine <=> Pyruvate + Ammonia (R00221, EC 4.3.1.18). Catalysed by D-serine dehydratase: DNR44_010275.
  L-Ornithine <=> D-Ornithine (R00672, EC 5.1.1.10). Catalysed by amino-acid racemase: DNR44_005935.
  D-Phenylalanine <=> Phenylpyruvate. D-Phenylalanine + 2-Oxoglutarate <=> Phenylpyruvate + D-Glutamate (R01582, EC 2.6.1.21). Catalysed by D-alanine transaminase: dat.
  L-Cysteine <=> D-Cysteine (R00903, EC 5.1.1.10). Catalysed by amino-acid racemase: DNR44_005935.
  D-Proline => 5-Aminopentanoate. 5-Aminopentanoate <=> D-Proline (R02825, EC 1.21.4.1). Catalysed by D-proline reductase (dithiol) PrdB: DNR44_005140, DNR44_016870.
  LL-2,6-Diaminoheptanedioate <=> meso-2,6-Diaminoheptanedioate (R02735, EC 5.1.1.7). Catalysed by diaminopimelate epimerase: dapF (DNR44_011540).
  meso-2,6-Diaminoheptanedioate => L-Lysine. meso-2,6-Diaminoheptanedioate <=> L-Lysine + CO2 (R00451, EC 4.1.1.20). Catalysed by diaminopimelate decarboxylase: lysA (DNR44_010925).
  L-Lysine <=> D-Lysine (R00460, EC 5.1.1.10). Catalysed by amino-acid racemase: DNR44_005935.
  D-Lysine => 6-Amino-2-oxohexanoate. D-Lysine + 2-Oxo acid <=> 6-Amino-2-oxohexanoate + D-Amino acid (R02851, EC 2.6.1.21). Catalysed by D-alanine transaminase: dat.

## Compounds on the reference map, across all species
Pyruvate; L-Glutamate; 2-Oxoglutarate; Oxaloacetate; Glycine; L-Alanine; L-Lysine; L-Aspartate; L-Arginine; L-Glutamine; L-Serine; L-Methionine; L-Ornithine; L-Phenylalanine; Acetaldehyde; L-Cysteine; D-Alanine; Putrescine; L-Histidine; L-Proline; Phenylpyruvate; L-Threonine; D-Glutamate; D-Aspartate; 5-Aminopentanoate; 2,5-Dioxopentanoate; D-Ornithine; N-Acetyl-L-glutamate; LL-2,6-Diaminoheptanedioate; meso-2,6-Diaminoheptanedioate; UDP-N-acetylmuramoyl-L-alanyl-D-glutamate; D-Lysine; D-Serine; D-Proline; D-Arginine; D-Cysteine; D-Glutamine; D-Threonine; D-Methionine; D-Alanyl-D-alanine; 5-Amino-2-oxopentanoic acid; Hydroxyproline; 4-Methylthio-2-oxobutanoic acid; Bacitracin; Cadaverine; D-Lombricine; 5-Oxo-D-proline; D-Phenylalanine; N-Phospho-D-lombricine; 6-Amino-2-oxohexanoate; 2-Amino-4-oxopentanoic acid; cis-4-Hydroxy-D-proline; 1-Pyrroline-2-carboxylate; 5-Guanidino-2-oxopentanoate; 5-D-Glutamyl-D-glutamyl-peptide; (2R,4S)-2,4-Diaminopentanoate; O-D-Alanyl-poly(ribitol phosphate); 1-Pyrroline-4-hydroxy-2-carboxylate; D-Alanyl-alanyl-poly(glycerolphosphate); (2R,5S)-2,5-Diaminohexanoate; N-Acetyl-D-phenylalanine; 2-Amino-5-oxohexanoate; Linatine; 2-Oxo-4-hydroxy-5-aminovalerate; Pyrrole-2-carboxylate; D-Histidine; Staphylopine; (2S)-2-Amino-4-{[(1R)-1-carboxy-2-(1H-imidazol-4-yl)ethyl]amino}butanoate; N-Acetyl-D-glutamate

## Related pathways
  Glycolysis / Gluconeogenesis; Citrate cycle (TCA cycle); Alanine, aspartate and glutamate metabolism; Glycine, serine and threonine metabolism; Cysteine and methionine metabolism; Lysine biosynthesis; Lysine degradation; Arginine and proline metabolism; Histidine metabolism; Phenylalanine metabolism; Peptidoglycan biosynthesis; Pyruvate metabolism
